Sulfur relay system - Rhodovastum atsumiense
KEGG pathway rap04122
Organism: Rhodovastum atsumiense (Prokaryotes > Bacteria > Alphaproteobacteria > Rhodovastum)
Genes are placed on KEGG's reference pathway by orthology. The organism may not use every step.
Class: Genetic Information Processing > Folding, sorting and degradation

Ubiquitin and ubiquitin-like proteins (Ubls) are signalling messengers that control many cellular functions, such as cell proliferation, apoptosis, and DNA repair. It is suggested that Ub-protein modification evolved from prokaryotic sulfurtransfer systems. Molybdenum cofactor (Moco) and thiamin are sulfur-containing cofactors whose biosynthesis includes a key sulfur transfer step that uses unique sulfur carrier proteins, MoaD and ThiS. Ubiquitin, MoaD, and ThiS are all structurally related proteins whose C-termini are activated through adenylation by homologous E1-like enzymes. s2T biosynthesis may share similar chemistry with Moco and thiamin synthesis. In Saccharomyces cerevisiae, Urm1 and Uba4 function as part of a ubl protein conjugation system, though they have sequence homology to bacterial sulfur-transfer enzymes and the ability to function in sulfur transfer.

Interactions and regulation (reference wiring, genes placed by orthology)
Key: -> activation, -| inhibition, => induced expression, =| repressed expression, --- binding, -+- dissociation, ..> indirect effect, -/- lost interaction, ... state change.
iscS/nifS -> RHOA_5696 [TST]/RHOA_6182 [TST]
iscS/nifS -> RHOA_1665 [tusA]
moaD --- moeB
moaD -> moaE
iscS/nifS -> moeB

Genes
iscS (RHOA_0174): Cysteine desulfurase IscS [K04487; EC 2.8.1.7]
iscS (RHOA_0925): cysteine desulfurase [K04487; EC 2.8.1.7]
iscS (RHOA_2877): cysteine desulfurase [K04487; EC 2.8.1.7]
nifS (RHOA_2878): Cysteine desulfurase [K04487; EC 2.8.1.7]
RHOA_5696: Sulfurtransferase [K01011; EC 2.8.1.1, 2.8.1.2]
RHOA_6182: Sulfurtransferase [K01011; EC 2.8.1.1, 2.8.1.2]
RHOA_1665: Sulfurtransferase TusA family protein [K04085; EC 2.8.1.-]
mnmA (RHOA_2875): tRNA-specific 2-thiouridylase MnmA [K00566; EC 2.8.1.13]
moaE (RHOA_1563): molybdopterin synthase catalytic subunit [K03635; EC 2.8.1.12]
moaA (RHOA_5265): GTP 3',8-cyclase [K03639; EC 4.1.99.22]
moaA (RHOA_PA0131): GTP 3',8-cyclase [K03639; EC 4.1.99.22]
moaD (RHOA_1562): molybdopterin synthase sulfur carrier subunit [K03636]
moeB (RHOA_2541): Molybdopterin-synthase adenylyltransferase MoeB [K21029; EC 2.7.7.80]
moaC (RHOA_1204): cyclic pyranopterin monophosphate synthase [K03637; EC 4.6.1.17]
mog (RHOA_2715): molybdopterin adenylyltransferase [K03831; EC 2.7.7.75]
